L-proline biosynthesis in Friedmanniomyces simplex

Class: Amino-acid biosynthesis. Proteins placed by automatic annotation (unreviewed entries).

Sub-pathway: L-glutamate 5-semialdehyde from L-glutamate
Step 2 of 2: glutamate-5-semialdehyde dehydrogenase (EC 1.2.1.41). Genes: B0A55_11343 (A0A4U0WGF5), B0A55_09486 (A0A4U0WSD7)
  L-glutamate 5-semialdehyde + phosphate + NADP(+) = L-glutamyl 5-phosphate + NADPH + H(+) [RHEA:19541]

Sub-pathway: L-proline from L-glutamate 5-semialdehyde
Step 1 of 1: pyrroline-5-carboxylate reductase (EC 1.5.1.2). Genes: B0A55_11790 (A0A4U0W177)
  L-proline + NADP(+) = (S)-1-pyrroline-5-carboxylate + NADPH + 2 H(+) [RHEA:14109]

Not placed at a step:
Other members. Genes: B0A55_10079 (A0A4U0WW55)
